Signaling by NOTCH2

Organism: Xenopus tropicalis
Source: Reactome R-XTR-1980145; GO: Notch signaling pathway (GO:0007219)

Inferred computationally, by protein orthology, from the curated human pathway; names of forms and residue numbers follow that pathway's proteins.

Parent pathway: Signaling by NOTCH
Contains the pathways:
- NOTCH2 intracellular domain regulates transcription
- NOTCH2 Activation and Transmission of Signal to the Nucleus

PMID: 20156974, 11866432, 16773578, 20816393, 21378985, 21378989, 9207787, 20816392, 10958687, 803282, 10551863, 18724371, 11518718, 11986231, 14567914, 18469519, 9207788, 21681853, 19379690, 10206645, 11101851, 21632553, 10934472, 11187898, 15569487

Participating genes (sub-pathways included) (7): maml1, maml2, maml3, mamld1, mdk, notch1, rbpj